Peptidoglycan biosynthesis in Salibaculum griseiflavum

Class: Cell wall biogenesis. Proteins placed by automatic annotation (unreviewed entries).

Member: D-alanine--D-alanine ligase (EC 6.3.2.4). Genes: ddl (DFK10_07860, A0A2V1P6B6)
  2 D-alanine + ATP = D-alanyl-D-alanine + ADP + phosphate + H(+) [RHEA:11224]
Member: UDP-N-acetylmuramate dehydrogenase (EC 1.3.1.98). Genes: murB (DFK10_07855, A0A2V1P471)
  UDP-N-acetyl-alpha-D-muramate + NADP(+) = UDP-N-acetyl-3-O-(1-carboxyvinyl)-alpha-D-glucosamine + NADPH + H(+) [RHEA:12248]
Member: glutamate racemase (EC 5.1.1.3). Genes: murI (DFK10_12215, A0A2V1P3S1)
  L-glutamate = D-glutamate [RHEA:12813]
Member: UDP-N-acetylmuramoyl-L-alanine--D-glutamate ligase (EC 6.3.2.9). Genes: murD (DFK10_07800, A0A2V1P651)
  UDP-N-acetyl-alpha-D-muramoyl-L-alanine + D-glutamate + ATP = UDP-N-acetyl-alpha-D-muramoyl-L-alanyl-D-glutamate + ADP + phosphate + H(+) [RHEA:16429]
Member: UDP-N-acetylglucosamine 1-carboxyvinyltransferase (EC 2.5.1.7). Genes: murA (DFK10_10390, A0A2V1P2G8)
  phosphoenolpyruvate + UDP-N-acetyl-alpha-D-glucosamine = UDP-N-acetyl-3-O-(1-carboxyvinyl)-alpha-D-glucosamine + phosphate [RHEA:18681]
Member: UDP-N-acetylmuramate--L-alanine ligase (EC 6.3.2.8). Genes: murC (DFK10_07825, A0A2V1P6C0)
  UDP-N-acetyl-alpha-D-muramate + L-alanine + ATP = UDP-N-acetyl-alpha-D-muramoyl-L-alanine + ADP + phosphate + H(+) [RHEA:23372]
Member: UDP-N-acetylmuramoyl-L-alanyl-D-glutamate--2,6-diaminopimelate ligase (EC 6.3.2.13). Genes: murE (DFK10_07785, A0A2V1P7D0)
  UDP-N-acetyl-alpha-D-muramoyl-L-alanyl-D-glutamate + meso-2,6-diaminopimelate + ATP = UDP-N-acetyl-alpha-D-muramoyl-L-alanyl-gamma-D-glutamyl-meso-2,6-diaminopimelate + ADP + phosphate + H(+) [RHEA:23676]
Member: peptidoglycan glycosyltransferase (EC 2.4.99.28). Genes: mtgA (DFK10_11825, A0A2V1P1S5), DFK10_00710 (A0A2V1P7J9), mrdB (DFK10_04815, A0A2V1P8P8), DFK10_02355 (A0A2V1P958)
  [GlcNAc-(1->4)-Mur2Ac(oyl-L-Ala-gamma-D-Glu-L-Lys-D-Ala-D-Ala)](n)-di-trans,octa-cis-undecaprenyl diphosphate + beta-D-GlcNAc-(1->4)-Mur2Ac(oyl-L-Ala-gamma-D-Glu-L-Lys-D-Ala-D-Ala)-di-trans,octa-cis-undecaprenyl diphosphate = [GlcNAc-(1->4)-Mur2Ac(oyl-L-Ala-gamma-D-Glu-L-Lys-D-Ala-D-Ala)](n+1)-di-trans,octa-cis-undecaprenyl diphosphate + di-trans,octa-cis-undecaprenyl diphosphate + H(+) [RHEA:23708]
Member: UDP-N-acetylmuramoyl-tripeptide--D-alanyl-D-alanine ligase (EC 6.3.2.10). Genes: murF (DFK10_07790, A0A2V1P657)
  D-alanyl-D-alanine + UDP-N-acetyl-alpha-D-muramoyl-L-alanyl-gamma-D-glutamyl-meso-2,6-diaminopimelate + ATP = UDP-N-acetyl-alpha-D-muramoyl-L-alanyl-gamma-D-glutamyl-meso-2,6-diaminopimeloyl-D-alanyl-D-alanine + ADP + phosphate + H(+) [RHEA:28374]
Member: phospho-N-acetylmuramoyl-pentapeptide-transferase (EC 2.7.8.13). Genes: mraY (DFK10_07795, A0A2V1P463)
  UDP-N-acetyl-alpha-D-muramoyl-L-alanyl-gamma-D-glutamyl-meso-2,6-diaminopimeloyl-D-alanyl-D-alanine + di-trans,octa-cis-undecaprenyl phosphate = di-trans,octa-cis-undecaprenyl diphospho-N-acetyl-alpha-D-muramoyl-L-alanyl-D-glutamyl-meso-2,6-diaminopimeloyl-D-alanyl-D-alanine + UMP [RHEA:28386]
Member: undecaprenyldiphospho-muramoylpentapeptide beta-N-acetylglucosaminyltransferase (EC 2.4.1.227). Genes: murG (DFK10_07820, A0A2V1P635)
  di-trans,octa-cis-undecaprenyl diphospho-N-acetyl-alpha-D-muramoyl-L-alanyl-D-glutamyl-meso-2,6-diaminopimeloyl-D-alanyl-D-alanine + UDP-N-acetyl-alpha-D-glucosamine = di-trans,octa-cis-undecaprenyl diphospho-[N-acetyl-alpha-D-glucosaminyl-(1->4)]-N-acetyl-alpha-D-muramoyl-L-alanyl-D-glutamyl-meso-2,6-diaminopimeloyl-D-alanyl-D-alanine + UDP + H(+) [RHEA:31227]
Other members. Genes: DFK10_12250 (A0A2V1P156), DFK10_13540 (A0A2V1P2T5), DFK10_08275 (A0A2V1P3C8), DFK10_12405 (A0A2V1P4W0), mviN (DFK10_05410, A0A2V1P575), DFK10_08285 (A0A2V1P5P9), DFK10_06840 (A0A2V1P6T8), DFK10_01680 (A0A2V1PAG9)
